Valine, leucine, and isoleucine metabolism in Pseudomonas aeruginosa PA7
Subsystem of AGORA2 Pseudomonas aeruginosa PA7, a genome-scale metabolic model of Pseudomonas aeruginosa PA7, version 2.01. It holds 55 reactions and 99 genes.
Reactions are grouped by the subsystem they have in other AGORA2 strains.

1. (S)-2-methylbutanoyl-CoA:enzyme N6-(dihydrolipoyl)lysine S-(2-methylbutanoyl)transferase (2MEBCOADH), EC 2.3.1.168
   2-methylbutanoyl-CoA(4-) + dihydrolipoamide <=> S-(2-Methylbutanoyl)-dihydrolipoamide + CoA  (cytoplasm)
   Genes: PSPA7_RS08180 or PSPA7_RS14245

2. 3-methylbutanoyl-CoA:enzyme N6-(dihydrolipoyl)lysine (3MEBCOADH), EC 2.3.1.168
   dihydrolipoamide + Isovaleryl-CoA <=> S-(2-Methylbutanoyl)-dihydrolipoamide + CoA  (cytoplasm)
   Genes: PSPA7_RS14245 or PSPA7_RS08180

3. LPAMMBT2, EC 1.2.4.4
   2-Methyl-1-hydroxybutyl-TPP + lipoamide <=> S-(2-Methylbutanoyl)-dihydrolipoamide + Thiamine diphosphate  (cytoplasm)
   Genes: (PSPA7_RS14250 or PSPA7_RS08175) and (PSPA7_RS14255 or PSPA7_RS08170)

4. Branched-chain alpha-keto acid dehydrogenase, E1 component, beta subunit (EC 1.2.4.4) (3MOBDC2)
   3-methyl-2-oxobutanoate + H+ + Thiamine diphosphate => 2-Methyl-1-hydroxypropyl-TPP + CO2  (cytoplasm)
   Genes: (PSPA7_RS14250 or PSPA7_RS08175) and (PSPA7_RS08170 or PSPA7_RS14255)

5. LPAMMPT, EC 1.2.4.4
   2-Methyl-1-hydroxypropyl-TPP + lipoamide <=> S-(2-Methylpropanoyl)-dihydrolipoamide + Thiamine diphosphate  (cytoplasm)
   Genes: (PSPA7_RS08175 or PSPA7_RS14250) and (PSPA7_RS08170 or PSPA7_RS14255)

6. 2-methylpropanoyl-coa[c]:enzyme N6-(dihydrolipoyl)lysine (DHLCOALT), EC 2.3.1.168
   dihydrolipoamide + isobutyryl-CoA(4-) <=> S-(2-Methylpropanoyl)-dihydrolipoamide + CoA  (cytoplasm)
   Genes: PSPA7_RS14245 or PSPA7_RS08180

7. 3 methyl 2 oxopentanoate decarboxylase (3MOPDC2), EC 1.2.4.4
   3-methyl-2-oxopentanoate + H+ + Thiamine diphosphate => 2-Methyl-1-hydroxybutyl-TPP + CO2  (cytoplasm)
   Genes: (PSPA7_RS14255 or PSPA7_RS08170) and (PSPA7_RS08175 or PSPA7_RS14250)

8. 4-methyl-2-oxopentanoate decarboxylase (4MOPDC2), EC 1.2.4.4
   4-methyl-2-oxopentanoate + H+ + Thiamine diphosphate => 3-Methyl-1-hydroxybutyl-TPP + CO2  (cytoplasm)
   Genes: (PSPA7_RS14255 or PSPA7_RS08170) and (PSPA7_RS08175 or PSPA7_RS14250)

9. LPAMMBT, EC 1.2.4.4
   3-Methyl-1-hydroxybutyl-TPP + lipoamide <=> S-(3-Methylbutanoyl)-dihydrolipoamide + Thiamine diphosphate  (cytoplasm)
   Genes: (PSPA7_RS14250 or PSPA7_RS08175) and (PSPA7_RS08170 or PSPA7_RS14255)

10. (S)-2-Aceto-2-hydroxybutanoate pyruvate-lyase (carboxylating) (ACHBPL), EC 2.2.1.6
   2-Oxobutanoate + Hydroxy ethyl Thiamin diphosphate <=> (S)-2-Aceto-2-hydroxybutanoate + Thiamine diphosphate  (cytoplasm)
   Genes: 381754.6.5138_7.peg or 381754.6.5139_6.peg

11. (S)-2-Aceto-2-hydroxybutanoate isomerase (2AHBUTI), EC 1.1.1.86, 5.4.99.3
   (S)-2-Aceto-2-hydroxybutanoate <=> (R)-3-Hydroxy-3-methyl-2-oxopentanoate  (cytoplasm)
   Genes: ilvC or PSPA7_RS25810 or ilvC or PSPA7_RS25810

12. (R)-2,3-Dihydroxy-3-methylpentanoate:NADP+ oxidoreductase (23DHMPO), EC 1.1.1.86
   (R)-2,3-Dihydroxy-3-methylpentanoate + NADP+ <=> (R)-3-Hydroxy-3-methyl-2-oxopentanoate + H+ + NADPH  (cytoplasm)
   Genes: ilvC or PSPA7_RS25810 or ilvC or PSPA7_RS25810

13. ketol-acid reductoisomerase (2-Acetolactate) (KARA2), EC 1.1.1.86
   (S)-2-Aceto-2-hydroxybutanoate + H+ + NADPH <=> (R)-2,3-Dihydroxy-3-methylpentanoate + NADP+  (cytoplasm)
   Genes: 381754.6.5137.peg

14. Dihydroxy-acid dehydratase (2,3-dihydroxy-3-methylpentanoate) (DHAD2), EC 4.2.1.9
   (R)-2,3-Dihydroxy-3-methylpentanoate => 3-methyl-2-oxopentanoate + H2O  (cytoplasm)
   Genes: 381754.6.419.peg

15. Isoleucine Transaminase (ILETA), EC 2.6.1.42
   2-Oxoglutarate + L-isoleucine <=> 3-methyl-2-oxopentanoate + L-glutamate  (cytoplasm)
   Genes: 381754.6.5465_18.peg

16. Leucine Transaminase (LEUTA), EC 2.6.1.42, 2.6.1.6, 2.6.1.67
   2-Oxoglutarate + L-leucine <=> 4-methyl-2-oxopentanoate + L-glutamate  (cytoplasm)
   Genes: 381754.6.5465_18.peg

17. 2-oxoisovalerate dehydrogenase (acylating; 4-methyl-2-oxopentaoate) (OIVD1r), EC 1.2.1.25
   4-methyl-2-oxopentanoate + CoA + NAD+ <=> CO2 + Isovaleryl-CoA + NADH  (cytoplasm)

18. 3-Methylbutanoyl-CoA:(acceptor) 2,3-oxidoreductase (ACOAD8), EC 1.3.8.4
   FAD + Isovaleryl-CoA <=> 3-methylbut-2-enoyl-CoA(4-) + FADH2  (cytoplasm)
   Genes: PSPA7_RS15565 or liuA or WP_012074726.1

19. Methylcrotonyl-CoA carboxylase (MCCCr), EC 6.4.1.4
   3-methylbut-2-enoyl-CoA(4-) + ATP + Bicarbonate <=> trans-3-methylglutaconyl-CoA(5-) + ADP + H+ + phosphate  (cytoplasm)
   Genes: PSPA7_RS15580 or (unknown gene and PSPA7_RS15570)

20. (S)-3-Hydroxy-3-methylglutaryl-CoA hydro-lyase (MGCOAH), EC 4.2.1.18
   Hydroxymethylglutaryl-CoA <=> trans-3-methylglutaconyl-CoA(5-) + H2O  (cytoplasm)
   Genes: PSPA7_RS15575 or PSPA7_RS15575

21. Valine Transaminase (VALTA), EC 2.6.1.42, 2.6.1.6
   2-Oxoglutarate + L-valine <=> 3-methyl-2-oxobutanoate + L-glutamate  (cytoplasm)
   Genes: 381754.6.5465_18.peg

22. 3-methyl-2-oxobutanoate synthase (3MOBS), EC 2.3.3.13, 4.1.3.12
   3-Carboxy-3-hydroxy-4-methylpentanoate + CoA + H+ <=> 3-methyl-2-oxobutanoate + Acetyl-CoA + H2O  (cytoplasm)
   Genes: 381754.6.1266.peg or 381754.6.2033.peg

23. Valine dehydrogenase (NAD+) (L_VALMOD), EC 1.4.1.23
   H2O + NAD+ + L-valine <=> 3-methyl-2-oxobutanoate + H+ + NADH + Ammonium  (cytoplasm)
   Genes: 381754.6.1649.peg

24. 2-oxoisovalerate dehydrogenase (acylating; 3-methyl-2-oxobutanoate) (OIVD2), EC 1.2.1.25
   3-methyl-2-oxobutanoate + CoA + NAD+ => CO2 + isobutyryl-CoA(4-) + NADH  (cytoplasm)

25. acyl-CoA dehydrogenase (Isobutiryl-CoA) (ACOADH2), EC 1.3.8.1
   2 isobutyryl-CoA(4-) + O2 => 2 2-Methylprop-2-enoyl-CoA + 2 H2O  (cytoplasm)
   Genes: PSPA7_RS12825 or WP_041025426.1 or PSPA7_RS23860 or PSPA7_RS27255 or PSPA7_RS17295

26. 2-Methylpropanoyl-coa[c]:(acceptor) 2,3-oxidoreductase (IBCOAMPO), EC 1.3.8.1, 1.3.8.7, 1.3.99.12
   FAD + isobutyryl-CoA(4-) <=> 2-Methylprop-2-enoyl-CoA + FADH2  (cytoplasm)
   Genes: PSPA7_RS22715 or PSPA7_RS27340 or PSPA7_RS19915 or PSPA7_RS20725 or PSPA7_RS27335 or PSPA7_RS22050 or PSPA7_RS20715

27. pyruvatethiamin diphosphate acetaldehydetransferase (ACLS_a), EC 2.2.1.6
   H+ + Pyruvate + Thiamine diphosphate => CO2 + Hydroxy ethyl Thiamin diphosphate  (cytoplasm)
   Genes: (PSPA7_RS25820 and (ilvN or PSPA7_RS25815)) or PSPA7_RS27440 or WP_003157460.1 or B7D75_RS24335

28. 2-Acetolactate pyruvate-lyase (carboxylating) (ACLS_b), EC 2.2.1.6
   (S)-2-Acetolactate + Thiamine diphosphate <=> Hydroxy ethyl Thiamin diphosphate + Pyruvate  (cytoplasm)
   Genes: 381754.6.5138_7.peg or 381754.6.5139_6.peg

29. acetolactate synthase (ACLS), EC 2.2.1.6
   H+ + 2 Pyruvate => (S)-2-Acetolactate + CO2  (cytoplasm)
   Genes: WP_003157460.1 or B7D75_RS24335

30. (S)-2-Acetolactate isomerase (ALACI), EC 5.4.99.3, 1.1.1.86
   (S)-2-Acetolactate <=> 2-Oxo-3-hydroxyisovalerate  (cytoplasm)
   Genes: 381754.6.5137.peg

31. ketol-acid reductoisomerase (2,3-dihydroxy-3-methylbutanoate) (KARA3), EC 1.1.1.86
   (R)-2,3-Dihydroxy-3-methylbutanoate + NADP+ <=> 2-Oxo-3-hydroxyisovalerate + H+ + NADPH  (cytoplasm)
   Genes: 381754.6.5137.peg

32. ketol-acid reductoisomerase (2,3-dihydroxy-3-methylbutanoate) (KARA1), EC 1.1.1.86
   (R)-2,3-Dihydroxy-3-methylbutanoate + NADP+ <=> (S)-2-Acetolactate + H+ + NADPH  (cytoplasm)
   Genes: 381754.6.5137.peg

33. Lipoamide synthase (LPAMS), EC 1.2.4.1
   S-Acetyldihydrolipoamide + Thiamine diphosphate => Hydroxy ethyl Thiamin diphosphate + lipoamide  (cytoplasm)
   Genes: PSPA7_RS27440

34. (S)-2-methylbutanoyl-coa[c]:acceptor 2,3-oxidoreductase (2MECOAOX), EC 1.3.8.1, 1.3.8.7, 1.3.99.12
   2-methylbutanoyl-CoA(4-) + FAD <=> 2-methylcrotonoyl-CoA(4-) + FADH2  (cytoplasm)
   Genes: PSPA7_RS22715 or PSPA7_RS27335 or PSPA7_RS22050 or PSPA7_RS19915 or PSPA7_RS27340 or PSPA7_RS20725 or PSPA7_RS20715

35. 3-hydroxyisobutyryl-CoA hydrolase (3HBCOAHL), EC 3.1.2.4
   (S)-3-Hydroxyisobutyryl-CoA + H2O => 3-hydroxy-2-methylpropanoate + CoA + H+  (cytoplasm)
   Genes: PSPA7_RS22725 or PSPA7_RS22725

36. 3 hydroxyisobutyrate dehydrogenase (HIBD), EC 1.1.1.31
   3-hydroxy-2-methylpropanoate + NAD+ => 2-methyl-3-oxopropanoate + H+ + NADH  (cytoplasm)
   Genes: PSPA7_RS22730 or mmsB or WP_012074746.1 or PSPA7_RS07515 or PSPA7_RS29430 or WP_041025390.1 or WP_012076265.1 or WP_012076767.1 or WP_012077820.1 or PSPA7_RS28305 or PSPA7_RS16935 or PSPA7_RS10260 or PSPA7_RS12815 or PSPA7_RS17310 or WP_012074729.1 or PSPA7_RS21010 or WP_012076214.1 or PSPA7_RS22730 or mmsB or PSPA7_RS07515 or WP_012074746.1

37. methylmalonate-semialdehyde dehydrogenase (MMSAD1), EC 1.2.1.27
   2-methyl-3-oxopropanoate + CoA + NAD+ => CO2 + NADH + Propanoyl-CoA  (cytoplasm)
   Genes: PSPA7_RS00990 or PSPA7_RS07510 or PSPA7_RS22710

38. 3-hydroxyisobutyrate dehydrogenase (HIBDkt), EC 1.1.1.31
   3-hydroxy-2-methylpropanoate + NAD+ => H+ + (S)-Methylmalonate semialdehyde + NADH  (cytoplasm)

39. (S)-Methylmalonate semialdehyde:NAD+ oxidoreductase (CoA-propanoylating) (MMTSAO), EC 1.2.1.27
   CoA + (S)-Methylmalonate semialdehyde + NAD+ => CO2 + NADH + Propanoyl-CoA  (cytoplasm)

40. (S)-2-methylbutanoyl-CoA:oxygen 2,3-oxidoreductase (ACOAD20), EC 1.3.8.1
   2 2-methylbutanoyl-CoA(4-) + O2 => 2 2-methylcrotonoyl-CoA(4-) + 2 H2O  (cytoplasm)
   Genes: PSPA7_RS10135 or PSPA7_RS15565 or PSPA7_RS11225 or PSPA7_RS18060 or PSPA7_RS13940 or WP_041025426.1 or PSPA7_RS12825 or PSPA7_RS17295 or PSPA7_RS27255 or PSPA7_RS23860

41. L-2-aminohexanedioate:L-cysteine:L-valine ligase (AMP-forming, valine-inverting) (AHCVL)
   L-2-aminoadipate(1-) + 3 ATP + L-cysteine + H2O + L-valine <=> 3 AMP + delta(L-2-Aminoadipyl)-L-cysteinyl-D-valine + 3 H+ + 3 Diphosphate  (cytoplasm)
   Genes: gshB

42. (2S)-alpha-Leucine 2,3-aminomutase (ALAM)
   L-leucine <=> (3R)-beta-Leucine  (cytoplasm)
   Genes: PSPA7_RS04155

43. dihydroxy-acid dehydratase (2,3-dihydroxy-3-methylbutanoate) (DHAD1), EC 4.2.1.9
   (R)-2,3-Dihydroxy-3-methylbutanoate => 3-methyl-2-oxobutanoate + H2O  (cytoplasm)
   Genes: 381754.6.419.peg

44. (2R,3S)-3-methylmalate:NAD+ oxidoreductase (IPMD2)
   D-erythro-3-Methylmalate + NAD+ => 2-Oxobutanoate + CO2 + NADH  (cytoplasm)
   Genes: 381754.6.1935.peg

45. 3-isopropylmalate dehydrogenase (EC 1.1.1.85) (IPMDr)
   3-Carboxy-2-hydroxy-4-methylpentanoate + NAD+ <=> 3-Carboxy-4-methyl-2-oxopentanoate + H+ + NADH  (cytoplasm)
   Genes: 381754.6.1935.peg

46. 2-Oxo-4-methyl-3-carboxypentanoate decarboxylation (OMCDC), EC 1.1.1.85
   3-Carboxy-4-methyl-2-oxopentanoate + H+ => 4-methyl-2-oxopentanoate + CO2  (cytoplasm)

47. 3-isopropylmalate dehydratase (IPPMIa), EC 4.2.1.33
   3-Carboxy-2-hydroxy-4-methylpentanoate <=> 2-Isopropylmaleate + H2O  (cytoplasm)
   Genes: 381754.6.1932_15.peg or 381754.6.1933_16.peg

48. 2-isopropylmalate hydratase (IPPMIb), EC 4.2.1.33
   2-Isopropylmaleate + H2O <=> 3-Carboxy-3-hydroxy-4-methylpentanoate  (cytoplasm)
   Genes: 381754.6.1932_15.peg or 381754.6.1933_16.peg

49. L-leucine:NAD+ oxidoreductase(deaminating) irreversible (LLEUD)
   H2O + L-leucine + NAD+ => 4-methyl-2-oxopentanoate + H+ + NADH + Ammonium  (cytoplasm)
   Genes: 381754.6.1649.peg

50. ile-L[c]:nad[c]+ oxidoreductase(deaminating) irreversible (L_ILE3MRi)
   H2O + L-isoleucine + NAD+ => 3-methyl-2-oxopentanoate + H+ + NADH + Ammonium  (cytoplasm)
   Genes: 381754.6.1649.peg

51. 2-Methylacetyl-CoA thiolase (MACCOAT), EC 2.3.1.16
   2-methylacetoacetyl-CoA(4-) + CoA => Acetyl-CoA + Propanoyl-CoA  (cytoplasm)
   Genes: fadA or PSPA7_RS10265 or PSPA7_RS07990 or PSPA7_RS12820 or PSPA7_RS15650 or PSPA7_RS05625 or PSPA7_RS16940 or PSPA7_RS26285

52. (2R,3S)-2-methylmalyl-CoA hydro-lyase (2-methylfumaryl-CoA-forming) (MMCOAHL)
   L-erythro-3-Methylmalyl-CoA <=> H2O + H+ + Mesaconyl-CoA  (cytoplasm)
   Genes: WP_041025302.1 or PSPA7_RS27260 or PSPA7_RS10260 or PSPA7_RS08125 or WP_012077667.1 or B7D75_RS21540 or WP_012075268.1 or WP_012077049.1 or B7D75_RS22225 or PSPA7_RS28305 or PSPA7_RS11085 or WP_012076210.1 or WP_012076512.1 or atuE or PSPA7_RS19040 or B7D75_RS15875 or WP_003154959.1 or WP_003150310.1 or PSPA7_RS23330 or WP_012076769.1

53. methylmalonate-semialdehyde dehydrogenase (malonic semialdehyde) (MMSAD3), EC 1.2.1.27
   CoA + 3-oxopropanoate + NAD+ => Acetyl-CoA + CO2 + NADH  (cytoplasm)
   Genes: PSPA7_RS22710 or PSPA7_RS07510 or PSPA7_RS00990 or PSPA7_RS01605

54. 3-oxoacid CoA-transferase (Succinyl-CoA: acetoacetate) (OCOAT1), EC 2.8.3.5
   Acetoacetate + Succinyl-CoA => Acetoacetyl-CoA + Succinate  (cytoplasm)

55. L-Valine carboxy-lyase (VALCL)
   H+ + L-valine <=> CO2 + Isobutylamine  (cytoplasm)
   Genes: PSPA7_RS19190 or ldcA

Genes: ilvC, PSPA7_RS25810, PSPA7_RS08180, PSPA7_RS14245, PSPA7_RS22715, PSPA7_RS27335, PSPA7_RS22050, PSPA7_RS19915, PSPA7_RS27340, PSPA7_RS20725, PSPA7_RS20715, PSPA7_RS22725, PSPA7_RS14250, PSPA7_RS08175, PSPA7_RS08170, PSPA7_RS14255, 381754.6.1266.peg, 381754.6.2033.peg, 381754.6.5138_7.peg, 381754.6.5139_6.peg, WP_003157460.1, B7D75_RS24335, PSPA7_RS25820, ilvN, PSPA7_RS25815, PSPA7_RS27440, PSPA7_RS10135, PSPA7_RS15565, PSPA7_RS11225, PSPA7_RS18060, PSPA7_RS13940, WP_041025426.1, PSPA7_RS12825, PSPA7_RS17295, PSPA7_RS27255, PSPA7_RS23860, liuA, WP_012074726.1, gshB, 381754.6.5137.peg, PSPA7_RS04155, 381754.6.419.peg, PSPA7_RS22730, mmsB, WP_012074746.1, PSPA7_RS07515, PSPA7_RS29430, WP_041025390.1, WP_012076265.1, WP_012076767.1, WP_012077820.1, PSPA7_RS28305, PSPA7_RS16935, PSPA7_RS10260, PSPA7_RS12815, PSPA7_RS17310, WP_012074729.1, PSPA7_RS21010, WP_012076214.1, 381754.6.5465_18.peg, 381754.6.1935.peg, 381754.6.1932_15.peg, 381754.6.1933_16.peg, 381754.6.1649.peg, fadA, PSPA7_RS10265, PSPA7_RS07990, PSPA7_RS12820, PSPA7_RS15650, PSPA7_RS05625, PSPA7_RS16940, PSPA7_RS26285, PSPA7_RS15580, PSPA7_RS15570, PSPA7_RS15575, WP_041025302.1, PSPA7_RS27260, PSPA7_RS08125, WP_012077667.1, B7D75_RS21540, WP_012075268.1, WP_012077049.1, B7D75_RS22225, PSPA7_RS11085, WP_012076210.1, WP_012076512.1, atuE, PSPA7_RS19040, B7D75_RS15875, WP_003154959.1, WP_003150310.1, PSPA7_RS23330, WP_012076769.1, PSPA7_RS00990, PSPA7_RS07510, PSPA7_RS22710, PSPA7_RS01605, PSPA7_RS19190, ldcA